Acetyl-CoA biosynthesis in Azospirillum humicireducens

Class: Metabolic intermediate biosynthesis. Proteins placed by automatic annotation (unreviewed entries).

Sub-pathway: acetyl-CoA from acetate
Step 1 of 2: acetate kinase (EC 2.7.2.1). Genes: ackA (A6A40_02535, A0A160JDS1)
  acetate + ATP = acetyl phosphate + ADP [RHEA:11352]
